Target: Ppt1
Organism: Mus musculus (translated from human by orthology)
Evidence: text mining, prediction, high-throughput screens or automatic expansion of pathway diagrams; not curated as such by hand
Identifier: O88531
Protein name: Palmitoyl-protein thioesterase 1

Text-mined or predicted regulation:
- Transcription factors without a cited paper, each regulates transcription of Ppt1: Ctcf, E2f1, E2f4, Egr1, Ets1, Fos, Mitf, Tfap2c [PAZAR, DoRothEA confidence D]; Gata3 [JASPAR, PAZAR, DoRothEA confidence C]; Hif1a [RegNetwork, TRED, DoRothEA confidence D]; Nr1h3 [ReMap, DoRothEA confidence D]; Spi1, Stat1 [ARACNe-GTEx, PAZAR, DoRothEA confidence D]